MapMan bin: Protein modification > phosphorylation > TKL protein kinase superfamily > G-Lectin protein kinase families > protein kinase (SD-1)
Species: Secale cereale
Database: MapMan bin assignment (PLAZA 5.0)
Identifier: 18.4.1.24.1
Parent bin: Protein modification > phosphorylation > TKL protein kinase superfamily > G-Lectin protein kinase families

Genes assigned to this bin (108):
GWHGASIY027836 GWHGASIY009907 GWHGASIY009906 GWHGASIY011230 GWHGASIY040727 GWHGASIY009552 GWHGASIY013388 GWHGASIY011533 GWHGASIY008743 GWHGASIY017758 GWHGASIY041505 GWHGASIY029596 GWHGASIY033905 GWHGASIY009551 GWHGASIY034065 GWHGASIY003697 GWHGASIY011573 GWHGASIY027971 GWHGASIY007840 GWHGASIY014069 GWHGASIY016216 GWHGASIY034047 GWHGASIY040748 GWHGASIY009908 GWHGASIY011618
GWHGASIY009848 GWHGASIY027839 GWHGASIY015037 GWHGASIY015036 GWHGASIY000227 GWHGASIY002750 GWHGASIY027834 GWHGASIY027816 GWHGASIY011165 GWHGASIY041746 GWHGASIY002758 GWHGASIY042581 GWHGASIY008679 GWHGASIY034066 GWHGASIY011602 GWHGASIY010827 GWHGASIY004176 GWHGASIY001113 GWHGASIY007835 GWHGASIY007838 GWHGASIY009554 GWHGASIY011683 GWHGASIY011204 GWHGASIY021335 GWHGASIY010836
GWHGASIY024090 GWHGASIY002923 GWHGASIY008914 GWHGASIY027975 GWHGASIY000217 GWHGASIY027832 GWHGASIY011579 GWHGASIY016220 GWHGASIY011578 GWHGASIY011589 GWHGASIY040753 GWHGASIY000185 GWHGASIY009553 GWHGASIY006290 GWHGASIY040754 GWHGASIY003698 GWHGASIY009909 GWHGASIY011438 GWHGASIY027830 GWHGASIY042475 GWHGASIY008740 GWHGASIY013389 GWHGASIY040258 GWHGASIY011588 GWHGASIY016214
GWHGASIY025154 GWHGASIY016217 GWHGASIY027716 GWHGASIY022152 GWHGASIY016215 GWHGASIY027838 GWHGASIY010238 GWHGASIY041501 GWHGASIY029267 GWHGASIY011619 GWHGASIY011587 GWHGASIY007839 GWHGASIY008915 GWHGASIY011580 GWHGASIY010834 GWHGASIY010239 GWHGASIY011189 GWHGASIY043093 GWHGASIY011575 GWHGASIY008913 GWHGASIY011622 GWHGASIY033909 GWHGASIY027787 GWHGASIY009847 GWHGASIY027780
GWHGASIY027817 GWHGASIY040257 GWHGASIY040728 GWHGASIY010833 GWHGASIY011231 GWHGASIY011599 GWHGASIY011607 GWHGASIY021337
